Organism: Thomasclavelia cocleata. Proteins placed by automatic annotation (unreviewed entries).

Sub-pathway: FMN from riboflavin (ATP route)
Step 1 of 1: riboflavin kinase (EC 2.7.1.26); FAD synthase (EC 2.7.7.2). Genes: SAMN04489758_101255 (A0A1I0BSI3)
  riboflavin + ATP = FMN + ADP + H(+) [RHEA:14357]
  FMN + ATP + H(+) = FAD + diphosphate [RHEA:17237]

Pathway: FMN biosynthesis (cofactor biosynthesis) in Thomasclavelia cocleata.
